Organism: Raineya orbicola. Proteins placed by automatic annotation (unreviewed entries).

Sub-pathway: 7,8-diaminononanoate from 8-amino-7-oxononanoate (SAM route)
Step 1 of 1: adenosylmethionine--8-amino-7-oxononanoate transaminase (EC 2.6.1.62). Genes: bioA (Rain11_1134, A0A2N3IHJ5)
  (8S)-8-amino-7-oxononanoate + S-adenosyl-L-methionine = S-adenosyl-4-methylsulfanyl-2-oxobutanoate + (7R,8S)-7,8-diammoniononanoate [RHEA:16861]

Sub-pathway: biotin from 7,8-diaminononanoate
Step 1 of 2: dethiobiotin synthase (EC 6.3.3.3). Genes: bioD (Rain11_0744, A0A2N3IJ12)
  (7R,8S)-7,8-diammoniononanoate + CO2 + ATP = (4R,5S)-dethiobiotin + ADP + phosphate + 3 H(+) [RHEA:15805]
Step 2 of 2: biotin synthase (EC 2.8.1.6). Genes: bioB (Rain11_0827, A0A2N3IIN6)
  (4R,5S)-dethiobiotin + (sulfur carrier)-SH + 2 reduced [2Fe-2S]-[ferredoxin] + 2 S-adenosyl-L-methionine = (sulfur carrier)-H + biotin + 2 5'-deoxyadenosine + 2 L-methionine + 2 oxidized [2Fe-2S]-[ferredoxin] [RHEA:22060]

Pathway: biotin biosynthesis (cofactor biosynthesis) in Raineya orbicola.
